UDP-N-acetyl-alpha-D-glucosamine biosynthesis in Sporomusa termitida

Class: Nucleotide-sugar biosynthesis. Proteins placed by automatic annotation (unreviewed entries).

Sub-pathway: UDP-N-acetyl-alpha-D-glucosamine from N-acetyl-alpha-D-glucosamine 1-phosphate
Step 1 of 1: UDP-N-acetylglucosamine diphosphorylase (EC 2.7.7.23); glucosamine-1-phosphate N-acetyltransferase (EC 2.3.1.157). Genes: glmU (SPTER_47720, A0A517E110)
  N-acetyl-alpha-D-glucosamine 1-phosphate + UTP + H(+) = UDP-N-acetyl-alpha-D-glucosamine + diphosphate [RHEA:13509]
  alpha-D-glucosamine 1-phosphate + acetyl-CoA = N-acetyl-alpha-D-glucosamine 1-phosphate + CoA + H(+) [RHEA:13725]
